# Arginine biosynthesis - Kosmotoga pacifica
KEGG pathway kpf00220
Organism: Kosmotoga pacifica (Prokaryotes > Bacteria > Thermotogota > Kosmotoga)
The steps and any description are KEGG's general ones. This genome's genes are matched to them by orthology.
Class: Metabolism > Amino acid metabolism

Ornithine-ammonia cycle (module M00978, partly present):
1) Ammonia => L-Glutamine. ATP + L-Glutamate + Ammonia <=> ADP + Orthophosphate + L-Glutamine (R00253, EC 6.3.1.2). Catalysed by glutamine synthetase: IX53_02490, IX53_09940.
2) L-Glutamine => Carbamoyl phosphate. Reaction R00575. No gene is listed for this step.
3) Carbamoyl phosphate => L-Citrulline. Carbamoyl phosphate + L-Ornithine <=> Orthophosphate + L-Citrulline (R01398, EC 2.1.3.3). Catalysed by ornithine carbamoyltransferase: IX53_04170.
4) L-Citrulline => N-(L-Arginino)succinate. Reaction R01954. No gene is listed for this step.
5) N-(L-Arginino)succinate => L-Arginine. N-(L-Arginino)succinate <=> Fumarate + L-Arginine (R01086, EC 4.3.2.1). Catalysed by argininosuccinate lyase: IX53_06930.
6) L-Arginine => CO2 + Ammonia. Reaction R13308. No gene is listed for this step.

Further reactions:
- L-Glutamate <=> Ammonia. L-Glutamate + NAD+ + H2O <=> 2-Oxoglutarate + Ammonia + NADH + H+ (R00243, EC 1.4.1.3). Catalysed by glutamate dehydrogenase (NAD(P)+): IX53_03710, IX53_10035.
- Ammonia <=> Carbamoyl phosphate. ATP + Ammonia + HCO3- <=> ADP + Carbamoyl phosphate + H2O (R00150, EC 2.7.2.2). Catalysed by carbamate kinase: IX53_04175.
- L-Glutamate <=> Ammonia. L-Glutamate + NADP+ + H2O <=> 2-Oxoglutarate + Ammonia + NADPH + H+ (R00248, EC 1.4.1.3). Catalysed by glutamate dehydrogenase (NAD(P)+): IX53_03710, IX53_10035.
- 2-Oxoglutarate => L-Glutamate. L-Aspartate + 2-Oxoglutarate <=> Oxaloacetate + L-Glutamate (R00355, EC 2.6.1.1). Catalysed by aspartate aminotransferase: IX53_03425, IX53_08615.
